One subsystem of EMBL GEMs Owenweeksia hongkongensis DSM 17368, a genome-scale metabolic model of Owenweeksia hongkongensis DSM 17368: 3 reactions and 6 genes.
The model file names no subsystems; reactions are grouped by the subsystem or pathway that their identifiers have in BiGG, VMH, KEGG or MetaCyc, so a group may be only a fragment of its pathway.

1. Inositol 2-dehydrogenase, EC 1.1.1.18
   Myo-Inositol + Nicotinamide adenine dinucleotide → H+ + Nicotinamide adenine dinucleotide - reduced + 2-Inosose  (cytosol)
   Genes: WP_014203593.1

2. 3-oxoacid CoA-transferase (Succinyl-CoA: acetoacetate), EC 2.8.3.5
   Acetoacetate + Succinyl-CoA → Acetoacetyl-CoA + Succinate  (cytosol)
   Genes: WP_014202764.1 or WP_014202766.1 or (WP_014202764.1 and WP_014202766.1)

3. Fumarate reductase / succinate dehydrogenase (irreversible) (periplasmic, membrane potential dissipating)
   Menaquinone 8 [cytosol] + Succinate [cytosol] + 2 H+ [periplasm] → Fumarate [cytosol] + 2 H+ [cytosol] + Menaquinol 8 [cytosol]
   Genes: WP_014202974.1 and WP_014202975.1 and WP_014202977.1

Subsystem: Central Metabolism